Organism: Arcticibacter pallidicorallinus. Proteins placed by automatic annotation (unreviewed entries).

Sub-pathway: pyridoxine 5'-phosphate from D-erythrose 4-phosphate
Step 3 of 5: phosphoserine transaminase (EC 2.6.1.52). Genes: serC (B0I27_10668, A0A2T0U330)
  4-(phosphooxy)-L-threonine + 2-oxoglutarate = (R)-3-hydroxy-2-oxo-4-phosphooxybutanoate + L-glutamate [RHEA:16573]
  O-phospho-L-serine + 2-oxoglutarate = 3-phosphooxypyruvate + L-glutamate [RHEA:14329]
Step 5 of 5: pyridoxine 5'-phosphate synthase (EC 2.6.99.2). Genes: pdxJ (B0I27_102197, A0A2T0U918)
  3-amino-2-oxopropyl phosphate + 1-deoxy-D-xylulose 5-phosphate = pyridoxine 5'-phosphate + phosphate + 2 H2O + H(+) [RHEA:15265]

Pathway: pyridoxine 5'-phosphate biosynthesis (cofactor biosynthesis) in Arcticibacter pallidicorallinus.
